EMBL GEMs Riemerella columbina DSM 16469: Transport, Inner Membrane
Organism: Riemerella columbina DSM 16469
79 reactions and 15 genes.
The model file names no subsystems; reactions are grouped by the subsystem or pathway that their identifiers have in BiGG, VMH, KEGG or MetaCyc, so a group may be only a fragment of its pathway.

reaction | equation | compartment | EC | gene rule | PMID
1,2 diacylglycerol transport via flipping (periplasm to cytoplasm, n-C12:0) | 1,2-Diacyl-sn-glycerol (didodecanoyl, n-C12:0) [periplasm] => 1,2-Diacyl-sn-glycerol (didodecanoyl, n-C12:0) [cytosol] | several | - | - | -
1,2 diacylglycerol transport via flipping (periplasm to cytoplasm, n-C16:1) | 1,2-Diacyl-sn-glycerol (dihexadec-9-enoyl, n-C16:1) [periplasm] => 1,2-Diacyl-sn-glycerol (dihexadec-9-enoyl, n-C16:1) [cytosol] | several | - | - | -
1,2 diacylglycerol transport via flipping (periplasm to cytoplasm, n-C18:1) | 1,2-Diacyl-sn-glycerol (dioctadec-11-enoyl, n-C18:1) [periplasm] => 1,2-Diacyl-sn-glycerol (dioctadec-11-enoyl, n-C18:1) [cytosol] | several | - | - | -
2-Acyl-sn-glycero-3-phosphoethanolamine (n-C14:1) transporter via facilitated diffusion (periplasm) | 2-Acyl-sn-glycero-3-phosphoethanolamine (n-C14:1) [periplasm] => 2-Acyl-sn-glycero-3-phosphoethanolamine (n-C14:1) [cytosol] | several | - | - | -
2-Acyl-sn-glycero-3-phosphoglycerol (n-C12:0) transporter via facilitated diffusion (periplasm) | 2-Acyl-sn-glycero-3-phosphoglycerol (n-C12:0) [periplasm] => 2-Acyl-sn-glycero-3-phosphoglycerol (n-C12:0) [cytosol] | several | - | - | -
2-Acyl-sn-glycero-3-phosphoglycerol (n-C14:0) transporter via facilitated diffusion (periplasm) | 2-Acyl-sn-glycero-3-phosphoglycerol (n-C14:0) [periplasm] => 2-Acyl-sn-glycero-3-phosphoglycerol (n-C14:0) [cytosol] | several | - | - | -
2-Acyl-sn-glycero-3-phosphoglycerol (n-C14:1) transporter via facilitated diffusion (periplasm) | 2-Acyl-sn-glycero-3-phosphoglycerol (n-C14:1) [periplasm] => 2-Acyl-sn-glycero-3-phosphoglycerol (n-C14:1) [cytosol] | several | - | - | -
2-Acyl-sn-glycero-3-phosphoglycerol (n-C16:0) transporter via facilitated diffusion (periplasm) | 2-Acyl-sn-glycero-3-phosphoglycerol (n-C16:0) [periplasm] => 2-Acyl-sn-glycero-3-phosphoglycerol (n-C16:0) [cytosol] | several | - | - | -
2-Acyl-sn-glycero-3-phosphoglycerol (n-C18:0) transporter via facilitated diffusion (periplasm) | 2-Acyl-sn-glycero-3-phosphoglycerol (n-C18:0) [periplasm] => 2-Acyl-sn-glycero-3-phosphoglycerol (n-C18:0) [cytosol] | several | - | - | -
2-oxobutanoate transport out via proton symport (periplasm) | 2-Oxobutanoate [cytosol] + H+ [cytosol] => H+ [periplasm] + 2-Oxobutanoate [periplasm] | several | - | - | -
4 hydroxyphenylacetate transport in via proton symport periplasm | H+ [periplasm] + 4-Hydroxyphenylacetate [periplasm] => H+ [cytosol] + 4-Hydroxyphenylacetate [cytosol] | several | - | - | -
Acetate reversible transport via proton symport (periplasm) | Acetate [periplasm] + H+ [periplasm] <=> Acetate [cytosol] + H+ [cytosol] | several | - | - | -
Adenosine transport in via proton symport (periplasm) | Adenosine [periplasm] + H+ [periplasm] <=> Adenosine [cytosol] + H+ [cytosol] | several | - | WP_033398528.1 | -
D-alanyl-D-alanine (DalaDala) transport via ABC system (periplasm) | ATP [cytosol] + H2O [cytosol] + D-Alanyl-D-alanine [periplasm] => ADP [cytosol] + D-Alanyl-D-alanine [cytosol] + H+ [cytosol] + Phosphate [cytosol] | several | - | - | -
Arsenite efflux via ATP hydrolysis (periplasm) | Arsenite [cytosol] + ATP [cytosol] + H2O [cytosol] => ADP [cytosol] + H+ [cytosol] + Phosphate [cytosol] + Arsenite [periplasm] | several | 3.6.3.16 | - | -
Arsenate reversible transport via symport (periplasm) | H+ [periplasm] + Arsenate [periplasm] <=> Arsenate [cytosol] + H+ [cytosol] | several | - | WP_018676166.1 | -
L-aspartate transport in via proton symport (periplasm) | L-Aspartate [periplasm] + H+ [periplasm] => L-Aspartate [cytosol] + H+ [cytosol] | several | - | WP_018676275.1 | -
L-Cysteinylglycine (Cys-Gly) transport via ABC system (periplasm) | ATP [cytosol] + H2O [cytosol] + Cys-Gly [periplasm] => ADP [cytosol] + Cys-Gly [cytosol] + H+ [cytosol] + Phosphate [cytosol] | several | - | - | -
CO2 transporter via diffusion (periplasm) | CO2 [periplasm] <=> CO2 [cytosol] | several | - | none (spontaneous) | -
Cytidine transport in via proton symport (periplasm) | Cytidine [periplasm] + H+ [periplasm] <=> Cytidine [cytosol] + H+ [cytosol] | several | - | WP_033398528.1 | -
Deoxyadenosine transport in via proton symport (periplasm) | Deoxyadenosine [periplasm] + H+ [periplasm] => Deoxyadenosine [cytosol] + H+ [cytosol] | several | - | WP_033398528.1 | -
D-alanine transport in via proton symport (periplasm) | D-Alanine [periplasm] + H+ [periplasm] => D-Alanine [cytosol] + H+ [cytosol] | several | - | - | -
D-arabinose transport via proton antiport (periplasm) | H+ [periplasm] + D Arabinose [cytosol] => H+ [cytosol] + D Arabinose [periplasm] | several | - | - | -
Deoxycytidine transport in via proton symport (periplasm) | Deoxycytidine [periplasm] + H+ [periplasm] => Deoxycytidine [cytosol] + H+ [cytosol] | several | - | WP_033398528.1 | -
Deoxyguanosine transport in via proton symport (periplasm) | Deoxyguanosine [periplasm] + H+ [periplasm] => Deoxyguanosine [cytosol] + H+ [cytosol] | several | - | WP_033398528.1 | -
Deoxyinosine transport in via proton symport (periplasm) | Deoxyinosine [periplasm] + H+ [periplasm] => Deoxyinosine [cytosol] + H+ [cytosol] | several | - | WP_033398528.1 | -
Deoxyuridine transport in via proton symport (periplasm) | Deoxyuridine [periplasm] + H+ [periplasm] => Deoxyuridine [cytosol] + H+ [cytosol] | several | - | WP_033398528.1 | -
Ethanol reversible transport via diffusion (periplasm) | Ethanol [periplasm] <=> Ethanol [cytosol] | several | - | none (spontaneous) | -
Iron (II) transport via ABC system (GTP) (periplasm) | GTP [cytosol] + H2O [cytosol] + Fe2+ [periplasm] => Fe2+ [cytosol] + GDP [cytosol] + H+ [cytosol] + Phosphate [cytosol] | several | - | WP_018676613.1 | -
Iron (III) transport via ABC system (GTP) (periplasm) | GTP [cytosol] + H2O [cytosol] + Fe3+ [periplasm] => Fe3+ [cytosol] + GDP [cytosol] + H+ [cytosol] + Phosphate [cytosol] | several | - | WP_018676613.1 | -
D-galactose transport via ABC system (periplasm) | ATP [cytosol] + H2O [cytosol] + D-Galactose [periplasm] => ADP [cytosol] + D-Galactose [cytosol] + H+ [cytosol] + Phosphate [cytosol] | several | 3.6.3.17 | - | -
D-glucose transport via PEP:Pyr PTS (periplasm) | Phosphoenolpyruvate [cytosol] + D-Glucose [periplasm] => D-Glucose 6-phosphate [cytosol] + Pyruvate [cytosol] | several | - | - | -
Pyruvate reversible transport via proton symport (periplasm) | H+ [periplasm] + Pyruvate [periplasm] <=> H+ [cytosol] + Pyruvate [cytosol] | several | - | - | -
D-glucuronate transport via proton symport, reversible (periplasm) | D-Glucuronate [periplasm] + H+ [periplasm] <=> D-Glucuronate [cytosol] + H+ [cytosol] | several | - | - | -
L-glutamate transport via proton symport, reversible (periplasm) | L-Glutamate [periplasm] + H+ [periplasm] <=> L-Glutamate [cytosol] + H+ [cytosol] | several | - | WP_018676275.1 | -
Sn-Glycerol 3-phosphate transport via ABC system (periplasm) | ATP [cytosol] + H2O [cytosol] + Glycerol 3-phosphate [periplasm] => ADP [cytosol] + Glycerol 3-phosphate [cytosol] + H+ [cytosol] + Phosphate [cytosol] | several | 3.6.3.20 | - | -
Glycolate transport via proton symport, reversible (periplasm) | Glycolate [periplasm] + H+ [periplasm] <=> Glycolate [cytosol] + H+ [cytosol] | several | - | - | -
Glycerol transport via channel (periplasm) | Glycerol [cytosol] <=> Glycerol [periplasm] | several | - | none (spontaneous) | -
Guanosine transport in via proton symport (periplasm) | Guanosine [periplasm] + H+ [periplasm] => Guanosine [cytosol] + H+ [cytosol] | several | - | WP_033398528.1 | -
Guanine transport via diffusion (periplasm) | Guanine [periplasm] <=> Guanine [cytosol] | several | - | - | -
H2O transport via diffusion (periplasm) | H2O [periplasm] <=> H2O [cytosol] | several | - | none (spontaneous) | -
H2s transport (periplasm) | Hydrogen sulfide [cytosol] => Hydrogen sulfide [periplasm] | several | - | none (spontaneous) | -
Hydrogen transport diffusion (periplasm) | H2 [periplasm] <=> H2 [cytosol] | several | - | none (spontaneous) | -
Hexanoate transport via proton symport, reversible (periplasm) | H+ [periplasm] + Hexanoate (n-C6:0) [periplasm] <=> H+ [cytosol] + Hexanoate (n-C6:0) [cytosol] | several | - | - | -
L-isoleucine reversible transport via proton symport (periplasm) | H+ [periplasm] + L-Isoleucine [periplasm] <=> H+ [cytosol] + L-Isoleucine [cytosol] | several | - | - | -
Inosine transport in via proton symport (periplasm) | H+ [periplasm] + Inosine [periplasm] <=> H+ [cytosol] + Inosine [cytosol] | several | - | WP_033398528.1 | -
KDO(2)-lipid IV A transport via ABC system (periplasm) | ATP [cytosol] + H2O [cytosol] + KDO(2)-lipid IV(A) [cytosol] => ADP [cytosol] + H+ [cytosol] + Phosphate [cytosol] + KDO(2)-lipid IV(A) [periplasm] | several | - | WP_018675068.1 or WP_018676186.1 | -
L-alanyl-L-glutamate transport in via proton symport (periplasm) | L-alanine-L-glutamate [periplasm] + H+ [periplasm] => L-alanine-L-glutamate [cytosol] + H+ [cytosol] | several | - | WP_018675615.1 or WP_018676195.1 | -
L-leucine reversible transport via proton symport (periplasm) | H+ [periplasm] + L-Leucine [periplasm] <=> H+ [cytosol] + L-Leucine [cytosol] | several | - | - | -
Methanol reversible transport via diffusion (periplasm) | Methanol [periplasm] <=> Methanol [cytosol] | several | - | none (spontaneous) | -
NMN permease (periplasm) | NMN [periplasm] => NMN [cytosol] | several | - | WP_018676078.1 | -
Nitrate transport via ABC system (periplasm) | ATP [cytosol] + H2O [cytosol] + Nitrate [periplasm] => ADP [cytosol] + H+ [cytosol] + Nitrate [cytosol] + Phosphate [cytosol] | several | 3.6.3.26 | - | -
Oxalate:Formate antiporter (periplasm) | Formate [cytosol] + Oxalate [periplasm] <=> Oxalate [cytosol] + Formate [periplasm] | several | - | WP_018675825.1 | -
Phosphatidate transport via ABC system (n-C16:1, periplasm) | ATP [cytosol] + H2O [cytosol] + 1,2-dihexadec-9-enoyl-sn-glycerol 3-phosphate [cytosol] => ADP [cytosol] + H+ [cytosol] + Phosphate [cytosol] + 1,2-dihexadec-9-enoyl-sn-glycerol 3-phosphate [periplasm] | several | - | WP_018675068.1 or WP_018676186.1 | -
Phosphatidate transport via ABC system (n-C18:1, periplasm) | ATP [cytosol] + H2O [cytosol] + 1,2-dioctadec-11-enoyl-sn-glycerol 3-phosphate [cytosol] => ADP [cytosol] + H+ [cytosol] + Phosphate [cytosol] + 1,2-dioctadec-11-enoyl-sn-glycerol 3-phosphate [periplasm] | several | - | WP_018675068.1 or WP_018676186.1 | -
Phosphatidylethanolamine transport via ABC system (n-C12:0, periplasm) | ATP [cytosol] + H2O [cytosol] + Phosphatidylethanolamine (didodecanoyl, n-C12:0) [cytosol] => ADP [cytosol] + H+ [cytosol] + Phosphate [cytosol] + Phosphatidylethanolamine (didodecanoyl, n-C12:0) [periplasm] | several | - | WP_018675068.1 or WP_018676186.1 | -
Phosphatidylethanolamine transport via ABC system (n-C14:0, periplasm) | ATP [cytosol] + H2O [cytosol] + Phosphatidylethanolamine (ditetradecanoyl, n-C14:0) [cytosol] => ADP [cytosol] + H+ [cytosol] + Phosphate [cytosol] + Phosphatidylethanolamine (ditetradecanoyl, n-C14:0) [periplasm] | several | - | WP_018675068.1 or WP_018676186.1 | -
Phosphatidylethanolamine transport via ABC system (n-C14:1, periplasm) | ATP [cytosol] + H2O [cytosol] + Phosphatidylethanolamine (ditetradec-7-enoyl, n-C14:1) [cytosol] => ADP [cytosol] + H+ [cytosol] + Phosphate [cytosol] + Phosphatidylethanolamine (ditetradec-7-enoyl, n-C14:1) [periplasm] | several | - | WP_018675068.1 or WP_018676186.1 | -
Phosphatidylethanolamine transport via ABC system (n-C16:0, periplasm) | ATP [cytosol] + H2O [cytosol] + Phosphatidylethanolamine (dihexadecanoyl, n-C16:0) [cytosol] => ADP [cytosol] + H+ [cytosol] + Phosphate [cytosol] + Phosphatidylethanolamine (dihexadecanoyl, n-C16:0) [periplasm] | several | - | WP_018675068.1 or WP_018676186.1 | -
Phosphatidylethanolamine transport via ABC system (n-C16:1, periplasm) | ATP [cytosol] + H2O [cytosol] + Phosphatidylethanolamine (dihexadec-9enoyl, n-C16:1) [cytosol] => ADP [cytosol] + H+ [cytosol] + Phosphate [cytosol] + Phosphatidylethanolamine (dihexadec-9enoyl, n-C16:1) [periplasm] | several | - | WP_018675068.1 or WP_018676186.1 | -
Phosphatidylethanolamine transport via ABC system (n-C18:0, periplasm) | ATP [cytosol] + H2O [cytosol] + Phosphatidylethanolamine (dioctadecanoyl, n-C18:0) [cytosol] => ADP [cytosol] + H+ [cytosol] + Phosphate [cytosol] + Phosphatidylethanolamine (dioctadecanoyl, n-C18:0) [periplasm] | several | - | WP_018675068.1 or WP_018676186.1 | -
Phosphatidylethanolamine transport via ABC system (n-C18:1, periplasm) | ATP [cytosol] + H2O [cytosol] + Phosphatidylethanolamine (dioctadec-11-enoyl, n-C18:1) [cytosol] => ADP [cytosol] + H+ [cytosol] + Phosphate [cytosol] + Phosphatidylethanolamine (dioctadec-11-enoyl, n-C18:1) [periplasm] | several | - | WP_018675068.1 or WP_018676186.1 | -
Phosphatidylglycerol transport via ABC system (n-C12:0, periplasm) | ATP [cytosol] + H2O [cytosol] + Phosphatidylglycerol (didodecanoyl, n-C12:0) [cytosol] => ADP [cytosol] + H+ [cytosol] + Phosphate [cytosol] + Phosphatidylglycerol (didodecanoyl, n-C12:0) [periplasm] | several | - | WP_018675068.1 or WP_018676186.1 | -
Phosphatidylglycerol transport via ABC system (n-C14:0, periplasm) | ATP [cytosol] + H2O [cytosol] + Phosphatidylglycerol (ditetradecanoyl, n-C14:0) [cytosol] => ADP [cytosol] + H+ [cytosol] + Phosphate [cytosol] + Phosphatidylglycerol (ditetradecanoyl, n-C14:0) [periplasm] | several | - | WP_018675068.1 or WP_018676186.1 | -
Phosphatidylglycerol transport via ABC system (n-C14:1, periplasm) | ATP [cytosol] + H2O [cytosol] + Phosphatidylglycerol (ditetradec-7-enoyl, n-C14:1) [cytosol] => ADP [cytosol] + H+ [cytosol] + Phosphate [cytosol] + Phosphatidylglycerol (ditetradec-7-enoyl, n-C14:1) [periplasm] | several | - | WP_018675068.1 or WP_018676186.1 | -
Phosphatidylglycerol transport via ABC system (n-C16:0, periplasm) | ATP [cytosol] + H2O [cytosol] + Phosphatidylglycerol (dihexadecanoyl, n-C16:0) [cytosol] => ADP [cytosol] + H+ [cytosol] + Phosphate [cytosol] + Phosphatidylglycerol (dihexadecanoyl, n-C16:0) [periplasm] | several | - | WP_018675068.1 or WP_018676186.1 | -
Phosphatidylglycerol transport via ABC system (n-C18:0, periplasm) | ATP [cytosol] + H2O [cytosol] + Phosphatidylglycerol (dioctadecanoyl, n-C18:0) [cytosol] => ADP [cytosol] + H+ [cytosol] + Phosphate [cytosol] + Phosphatidylglycerol (dioctadecanoyl, n-C18:0) [periplasm] | several | - | WP_018675068.1 or WP_018676186.1 | -
Protoheme transport via ABC system (periplasm) | ATP [cytosol] + H2O [cytosol] + Protoheme [cytosol] => ADP [cytosol] + H+ [cytosol] + Phosphate [cytosol] + Protoheme [periplasm] | several | 3.6.3.41 | WP_018675259.1 and WP_018675871.1 and WP_033398644.1 | -
Propanal transport via channel (periplasm) | Propanal [cytosol] <=> Propanal [periplasm] | several | - | - | -
H+/Propionate symporter (periplasm) | H+ [periplasm] + Propionate (n-C3:0) [periplasm] => H+ [cytosol] + Propionate (n-C3:0) [cytosol] | several | - | - | -
L-Prolinylglycine (Pro-Gly) transport via ABC system (periplasm) | ATP [cytosol] + H2O [cytosol] + L-Prolinylglycine [periplasm] => ADP [cytosol] + H+ [cytosol] + Phosphate [cytosol] + L-Prolinylglycine [cytosol] | several | - | - | -
D-ribose transport via ABC system (periplasm) | ATP [cytosol] + H2O [cytosol] + D-Ribose [periplasm] => ADP [cytosol] + H+ [cytosol] + Phosphate [cytosol] + D-Ribose [cytosol] | several | 3.6.3.17 | WP_018674603.1 | -
Thymidine transport in via proton symport (periplasm) | H+ [periplasm] + Thymidine [periplasm] <=> H+ [cytosol] + Thymidine [cytosol] | several | - | WP_033398528.1 | -
Toluene transport via diffusion | Toluene [periplasm] <=> Toluene [cytosol] | several | - | - | -
UHBZ1t LPAREN pp RPAREN | H+ [periplasm] + 4-Hydroxybenzoate [periplasm] <=> 4-Hydroxybenzoate [cytosol] + H+ [cytosol] | several | - | - | -
Urea transport via facilitate diffusion (periplasm) | Urea [periplasm] <=> Urea [cytosol] | several | - | WP_018675146.1 | -
Uridine transport in via proton symport (periplasm) | H+ [periplasm] + Uridine [periplasm] <=> H+ [cytosol] + Uridine [cytosol] | several | - | WP_033398528.1 | -
L-valine reversible transport via proton symport (periplasm) | H+ [periplasm] + L-Valine [periplasm] <=> H+ [cytosol] + L-Valine [cytosol] | several | - | - | -
Xanthosine transport via proton symport (periplasm) | H+ [periplasm] + Xanthosine [periplasm] <=> H+ [cytosol] + Xanthosine [cytosol] | several | - | WP_033398528.1 | -